Organism: Clostridium scatologenes. Proteins placed by automatic annotation (unreviewed entries).

Sub-pathway: L-ornithine and urea from L-arginine
Step 1 of 1: arginase (EC 3.5.3.1). Genes: CSCA_1491 (A0A0E3GQI2)
  L-arginine + H2O = urea + L-ornithine [RHEA:20569]

Pathway: urea cycle (nitrogen metabolism) in Clostridium scatologenes.
